Organism: Vulcanisaeta moutnovskia 768-28. Proteins placed by automatic annotation (unreviewed entries).

Sub-pathway: CoA from (R)-pantothenate
Step 3 of 5: phosphopantothenoylcysteine decarboxylase (EC 4.1.1.36); phosphopantothenate--cysteine ligase (CTP) (EC 6.3.2.5). Genes: coaBC (VMUT_1137, F0QYA5)
  N-[(R)-4-phosphopantothenoyl]-L-cysteine + H(+) = (R)-4'-phosphopantetheine + CO2 [RHEA:16793]
  (R)-4'-phosphopantothenate + L-cysteine + CTP = N-[(R)-4-phosphopantothenoyl]-L-cysteine + CMP + diphosphate + H(+) [RHEA:19397]
Step 4 of 5: pantetheine-phosphate adenylyltransferase (EC 2.7.7.3). Genes: coaD (VMUT_0123, F0QSI8)
  (R)-4'-phosphopantetheine + ATP + H(+) = 3'-dephospho-CoA + diphosphate [RHEA:19801]

Not placed at a step:
Member: 4-phosphopantoate--beta-alanine ligase (EC 6.3.2.36). Genes: VMUT_1928 (F0QVV5)
  (R)-4-phosphopantoate + beta-alanine + ATP = (R)-4'-phosphopantothenate + AMP + diphosphate + H(+) [RHEA:27930]
Member: pantoate kinase (EC 2.7.1.169). Genes: VMUT_1929 (F0QVV6)
  (R)-pantoate + ATP = (R)-4-phosphopantoate + ADP + H(+) [RHEA:28246]
Member: GTP-dependent dephospho-CoA kinase (EC 2.7.1.237). Genes: VMUT_0665 (F0QVM3)
  3'-dephospho-CoA + GTP = GDP + CoA + H(+) [RHEA:61156]

Pathway: coenzyme A biosynthesis (cofactor biosynthesis) in Vulcanisaeta moutnovskia 768-28.
